Riboflavin biosynthesis in Agromyces tardus

Class: Cofactor biosynthesis. Proteins placed by automatic annotation (unreviewed entries).

Sub-pathway: 2-hydroxy-3-oxobutyl phosphate from D-ribulose 5-phosphate
Step 1 of 1: 3,4-dihydroxy-2-butanone-4-phosphate synthase (EC 4.1.99.12); GTP cyclohydrolase II (EC 3.5.4.25). Genes: ribA (EDM22_17610, A0A3M8A210)
  D-ribulose 5-phosphate = (2S)-2-hydroxy-3-oxobutyl phosphate + formate + H(+) [RHEA:18457]
  GTP + 4 H2O = 2,5-diamino-6-hydroxy-4-(5-phosphoribosylamino)-pyrimidine + formate + 2 phosphate + 3 H(+) [RHEA:23704]

Sub-pathway: riboflavin from 2-hydroxy-3-oxobutyl phosphate and 5-amino-6-(D-ribitylamino)uracil
Step 1 of 2: 6,7-dimethyl-8-ribityllumazine synthase (EC 2.5.1.78). Genes: ribH (EDM22_17615, A0A3M8A0J2)
  (2S)-2-hydroxy-3-oxobutyl phosphate + 5-amino-6-(D-ribitylamino)uracil = 6,7-dimethyl-8-(1-D-ribityl)lumazine + phosphate + 2 H2O + H(+) [RHEA:26152]

Not placed at a step:
Other members. Genes: ribD (EDM22_01810, A0A3M8APU2)
